Pathway: Inositol phosphate metabolism - Alternaria alternata
KEGG pathway aalt00562
Organism: Alternaria alternata (Eukaryotes > Fungi > Ascomycetes > Dothideomycetes)
The steps and any description are KEGG's general ones. This genome's genes are matched to them by orthology.
Class: Metabolism > Carbohydrate metabolism

## Inositol phosphate metabolism, PI=> PIP2 => Ins(1,4,5)P3 => Ins(1,3,4,5)P4 (module M00130, partly present)
(1) 1-Phosphatidyl-D-myo-inositol => 1-Phosphatidyl-1D-myo-inositol 4-phosphate. ATP + 1-Phosphatidyl-D-myo-inositol <=> ADP + 1-Phosphatidyl-1D-myo-inositol 4-phosphate (R03361, EC 2.7.1.67). Catalysed by phosphatidylinositol 4-kinase A: CC77DRAFT_1094373; phosphatidylinositol 4-kinase type 2: CC77DRAFT_938265; phosphatidylinositol 4-kinase B: CC77DRAFT_1015840.
(2) 1-Phosphatidyl-1D-myo-inositol 4-phosphate => 1-Phosphatidyl-D-myo-inositol 4,5-bisphosphate. ATP + 1-Phosphatidyl-1D-myo-inositol 4-phosphate <=> ADP + 1-Phosphatidyl-D-myo-inositol 4,5-bisphosphate (R03469, EC 2.7.1.68). Catalysed by 1-phosphatidylinositol-4-phosphate 5-kinase: CC77DRAFT_618007.
(3) 1-Phosphatidyl-D-myo-inositol 4,5-bisphosphate => D-myo-Inositol 1,4,5-trisphosphate. 1-Phosphatidyl-D-myo-inositol 4,5-bisphosphate + H2O <=> D-myo-Inositol 1,4,5-trisphosphate + 1,2-Diacyl-sn-glycerol (R03435, EC 3.1.4.11). Catalysed by phosphatidylinositol phospholipase C, delta: CC77DRAFT_1018004, CC77DRAFT_246703.
(4) D-myo-Inositol 1,4,5-trisphosphate => 1D-myo-Inositol 1,3,4,5-tetrakisphosphate. Reaction R03433. No gene is listed for this step.

## Inositol phosphate metabolism, Ins(1,3,4,5)P4 => Ins(1,3,4)P3 => myo-inositol (module M00131, partly present)
(1) 1D-myo-Inositol 1,3,4,5-tetrakisphosphate => 1D-myo-Inositol 1,3,4-trisphosphate. 1D-myo-Inositol 1,3,4,5-tetrakisphosphate + H2O <=> 1D-myo-Inositol 1,3,4-trisphosphate + Orthophosphate (R03430, EC 3.1.3.56). Catalysed by inositol polyphosphate 5-phosphatase INPP5A: CC77DRAFT_962065.
(2) 1D-myo-Inositol 1,3,4-trisphosphate => D-myo-Inositol 3,4-bisphosphate. Reaction R03427. No gene is listed for this step.
(3) D-myo-Inositol 3,4-bisphosphate => 1D-myo-Inositol 3-phosphate. Reaction R04372. No gene is listed for this step.
(4) 1D-myo-Inositol 3-phosphate => myo-Inositol. 1D-myo-Inositol 3-phosphate + H2O <=> myo-Inositol + Orthophosphate (R01187, EC 3.1.3.25). Catalysed by myo-inositol-1(or 4)-monophosphatase: CC77DRAFT_1022647, CC77DRAFT_1035408, CC77DRAFT_644736.

## Further reactions
- 1D-myo-Inositol 1,3,4,6-tetrakisphosphate => 1D-myo-Inositol 1,3,4,5,6-pentakisphosphate. ATP + 1D-myo-Inositol 1,3,4,6-tetrakisphosphate <=> ADP + 1D-myo-Inositol 1,3,4,5,6-pentakisphosphate (R03478, EC 2.7.1.140). Catalysed by inositol-polyphosphate multikinase: CC77DRAFT_1040839.
- 1D-myo-Inositol 1,3,4,5,6-pentakisphosphate => Phytic acid. Phytic acid + ADP <=> 1D-myo-Inositol 1,3,4,5,6-pentakisphosphate + ATP (R05202, EC 2.7.1.158). Catalysed by inositol-pentakisphosphate 2-kinase: CC77DRAFT_1021963.
- 1-Phosphatidyl-D-myo-inositol => Inositol 1-phosphate. 1-Phosphatidyl-D-myo-inositol + H2O <=> Inositol 1-phosphate + 1,2-Diacyl-sn-glycerol (R03332, EC 3.1.4.11, 4.6.1.13). Catalysed by 1-phosphatidylinositol phosphodiesterase: CC77DRAFT_1093716; phosphatidylinositol phospholipase C, delta: CC77DRAFT_1018004, CC77DRAFT_246703.
- Inositol 1-phosphate => myo-Inositol. Inositol 1-phosphate + H2O <=> myo-Inositol + Orthophosphate (R01185, EC 3.1.3.25). Catalysed by myo-inositol-1(or 4)-monophosphatase: CC77DRAFT_1022647, CC77DRAFT_1035408, CC77DRAFT_644736.
- myo-Inositol <=> 2,4,6/3,5-Pentahydroxycyclohexanone. myo-Inositol + NAD+ <=> 2,4,6/3,5-Pentahydroxycyclohexanone + NADH + H+ (R01183, EC 1.1.1.18). Catalysed by myo-inositol 2-dehydrogenase / D-chiro-inositol 1-dehydrogenase: CC77DRAFT_1024941.
- 3-Oxopropanoate => Acetyl-CoA. 3-Oxopropanoate + CoA + NAD+ <=> Acetyl-CoA + CO2 + NADH + H+ (R00705, EC 1.2.1.18, 1.2.1.27). Catalysed by malonate-semialdehyde dehydrogenase (acetylating) / methylmalonate-semialdehyde dehydrogenase: CC77DRAFT_945436.
- 3-Oxopropanoate => Acetyl-CoA. 3-Oxopropanoate + CoA + NADP+ <=> Acetyl-CoA + CO2 + NADPH + H+ (R00706, EC 1.2.1.18). Catalysed by malonate-semialdehyde dehydrogenase (acetylating) / methylmalonate-semialdehyde dehydrogenase: CC77DRAFT_945436.
- Glycerone phosphate => D-Glyceraldehyde 3-phosphate. D-Glyceraldehyde 3-phosphate <=> Glycerone phosphate (R01015, EC 5.3.1.1). Catalysed by triosephosphate isomerase (TIM): CC77DRAFT_584027, CC77DRAFT_647838.
- myo-Inositol => D-Glucuronate. myo-Inositol + Oxygen <=> D-Glucuronate + H2O (R01184, EC 1.13.99.1). Catalysed by inositol oxygenase: CC77DRAFT_451935.
- myo-Inositol => 1-Phosphatidyl-D-myo-inositol. CDP-diacylglycerol + myo-Inositol <=> CMP + 1-Phosphatidyl-D-myo-inositol (R01802, EC 2.7.8.11). Catalysed by CDP-diacylglycerol--inositol 3-phosphatidyltransferase: CC77DRAFT_1073393.
- 1-Phosphatidyl-D-myo-inositol => 1-Phosphatidyl-1D-myo-inositol 3-phosphate. ATP + 1-Phosphatidyl-D-myo-inositol <=> ADP + 1-Phosphatidyl-1D-myo-inositol 3-phosphate (R03362, EC 2.7.1.137). Catalysed by phosphatidylinositol 3-kinase: CC77DRAFT_1056374.
- 1-Phosphatidyl-D-myo-inositol 4,5-bisphosphate => 1-Phosphatidyl-1D-myo-inositol 4-phosphate. 1-Phosphatidyl-D-myo-inositol 4,5-bisphosphate + H2O <=> 1-Phosphatidyl-1D-myo-inositol 4-phosphate + Orthophosphate (R04404, EC 3.1.3.36). Catalysed by inositol polyphosphate 5-phosphatase INPP5B/F: CC77DRAFT_129162.
- 1-Phosphatidyl-1D-myo-inositol 3-phosphate => 1-Phosphatidyl-1D-myo-inositol 3,5-bisphosphate. ATP + 1-Phosphatidyl-1D-myo-inositol 3-phosphate <=> ADP + 1-Phosphatidyl-1D-myo-inositol 3,5-bisphosphate (R05802, EC 2.7.1.150). Catalysed by 1-phosphatidylinositol-3-phosphate 5-kinase: CC77DRAFT_1015243.
- 1-Phosphatidyl-1D-myo-inositol 3,5-bisphosphate => 1-Phosphatidyl-1D-myo-inositol 5-phosphate. 1-Phosphatidyl-1D-myo-inositol 3,5-bisphosphate + H2O <=> 1-Phosphatidyl-1D-myo-inositol 5-phosphate + Orthophosphate (R10928, EC 3.1.3.95). Catalysed by myotubularin-related protein 6/7/8: CC77DRAFT_687936.
- Phosphatidylinositol-3,4,5-trisphosphate => 1-Phosphatidyl-1D-myo-inositol 3,4-bisphosphate. Phosphatidylinositol-3,4,5-trisphosphate + H2O <=> 1-Phosphatidyl-1D-myo-inositol 3,4-bisphosphate + Orthophosphate (R09827, EC 3.1.3.36). Catalysed by inositol polyphosphate 5-phosphatase INPP5B/F: CC77DRAFT_129162.
- 1-Phosphatidyl-1D-myo-inositol 3,5-bisphosphate => 1-Phosphatidyl-1D-myo-inositol 3-phosphate. 1-Phosphatidyl-1D-myo-inositol 3,5-bisphosphate + H2O <=> 1-Phosphatidyl-1D-myo-inositol 3-phosphate + Orthophosphate (R12124, EC 3.1.3.-). Catalysed by phosphatidylinositol 3,5-bisphosphate 5-phosphatase: CC77DRAFT_105568.
- 1-Phosphatidyl-1D-myo-inositol 4-phosphate => 1-Phosphatidyl-D-myo-inositol. 1-Phosphatidyl-1D-myo-inositol 4-phosphate + H2O <=> 1-Phosphatidyl-D-myo-inositol + Orthophosphate (R11680, EC 3.1.3.-). Catalysed by phosphatidylinositol 4-phosphatase: CC77DRAFT_1025674.
- D-myo-Inositol 1,4,5-trisphosphate => 1D-myo-Inositol 1,4-bisphosphate. D-myo-Inositol 1,4,5-trisphosphate + H2O <=> 1D-myo-Inositol 1,4-bisphosphate + Orthophosphate (R03394, EC 3.1.3.56). Catalysed by inositol polyphosphate 5-phosphatase INPP5A: CC77DRAFT_962065.
- myo-Inositol 4-phosphate => myo-Inositol. myo-Inositol 4-phosphate + H2O <=> myo-Inositol + Orthophosphate (R01186, EC 3.1.3.25). Catalysed by myo-inositol-1(or 4)-monophosphatase: CC77DRAFT_1022647, CC77DRAFT_1035408, CC77DRAFT_644736.
- D-myo-Inositol 1,4,5-trisphosphate => 1D-myo-Inositol 1,4,5,6-tetrakisphosphate. ATP + D-myo-Inositol 1,4,5-trisphosphate <=> ADP + 1D-myo-Inositol 1,4,5,6-tetrakisphosphate (R05800, EC 2.7.1.151). Catalysed by inositol-polyphosphate multikinase: CC77DRAFT_1040839.
- 1D-myo-Inositol 1,4,5,6-tetrakisphosphate => 1D-myo-Inositol 1,3,4,5,6-pentakisphosphate. ATP + 1D-myo-Inositol 1,4,5,6-tetrakisphosphate <=> ADP + 1D-myo-Inositol 1,3,4,5,6-pentakisphosphate (R05801, EC 2.7.1.151). Catalysed by inositol-polyphosphate multikinase: CC77DRAFT_1040839.
- Phytic acid => D-myo-Inositol 1,2,4,5,6-pentakisphosphate. Phytic acid + H2O <=> D-myo-Inositol 1,2,4,5,6-pentakisphosphate + Orthophosphate (R03371, EC 3.1.3.8). Catalysed by 3-phytase: CC77DRAFT_750449.
- Phytic acid => 1-Diphosinositol pentakisphosphate. ATP + Phytic acid <=> ADP + 1-Diphosinositol pentakisphosphate (R05799, EC 2.7.4.24). Catalysed by inositol-hexakisphosphate/diphosphoinositol-pentakisphosphate 1-kinase: CC77DRAFT_982321.
- 1-Diphosinositol pentakisphosphate => 1D-myo-Inositol 1,5-bis(diphosphate) 2,3,4,6-tetrakisphosphate. ATP + 1-Diphosinositol pentakisphosphate <=> ADP + 1D-myo-Inositol 1,5-bis(diphosphate) 2,3,4,6-tetrakisphosphate (R10548, EC 2.7.4.21). Catalysed by inositol-hexakisphosphate 5-kinase: CC77DRAFT_1030165.
- Phytic acid => 5-PP-InsP5. ATP + Phytic acid <=> ADP + 5-PP-InsP5 (R09087, EC 2.7.4.21). Catalysed by inositol-hexakisphosphate 5-kinase: CC77DRAFT_1030165.
- 5-PP-InsP5 => 1D-myo-Inositol 1,5-bis(diphosphate) 2,3,4,6-tetrakisphosphate. ATP + 5-PP-InsP5 <=> ADP + 1D-myo-Inositol 1,5-bis(diphosphate) 2,3,4,6-tetrakisphosphate (R08964, EC 2.7.4.24). Catalysed by inositol-hexakisphosphate/diphosphoinositol-pentakisphosphate 1-kinase: CC77DRAFT_982321.
- D-Glucose 6-phosphate <=> 1D-myo-Inositol 3-phosphate (R07324, EC 5.5.1.4). Catalysed by myo-inositol-1-phosphate synthase: CC77DRAFT_930511.
- 1D-chiro-Inositol <=> 1-Keto-D-chiro-inositol. 1D-chiro-Inositol + NAD+ <=> 1-Keto-D-chiro-inositol + NADH + H+ (R09951, EC 1.1.1.369). Catalysed by myo-inositol 2-dehydrogenase / D-chiro-inositol 1-dehydrogenase: CC77DRAFT_1024941.
